MapMan bin: Chromatin organisation > post-translational histone modification > histone deacetylation > HD1 histone deacetylase family > class-I histone deacetylase activities > HDA9-PWR deacetylation complex > deacetylase component HDA9
Species: Dioscorea dumetorum
Database: MapMan bin assignment (PLAZA 5.0)
Identifier: 12.3.2.1.1.1.1
Parent bin: Chromatin organisation > post-translational histone modification > histone deacetylation > HD1 histone deacetylase family > class-I histone deacetylase activities > HDA9-PWR deacetylation complex

Genes assigned to this bin (1):
- DDU556G0983
